Lipopolysaccharide biosynthesis in Pandoraea horticolens

Class: Bacterial outer membrane biogenesis. Proteins placed by automatic annotation (unreviewed entries).

Member: 3-deoxy-8-phosphooctulonate synthase (EC 2.5.1.55). Genes: kdsA (PHO31112_00995, A0A5E4SWT6)
  D-arabinose 5-phosphate + phosphoenolpyruvate + H2O = 3-deoxy-alpha-D-manno-2-octulosonate-8-phosphate + phosphate [RHEA:14053]
